Lipopolysaccharide biosynthesis in Candidatus Methylopumilus turicensis

Class: Bacterial outer membrane biogenesis. Proteins placed by automatic annotation (unreviewed entries).

Member: 3-deoxy-8-phosphooctulonate synthase (EC 2.5.1.55). Genes: kdsA (BN1209_0557, A0A0B7IX04)
  D-arabinose 5-phosphate + phosphoenolpyruvate + H2O = 3-deoxy-alpha-D-manno-2-octulosonate-8-phosphate + phosphate [RHEA:14053]
